# Cysteine and methionine metabolism - Zoogloeaceae bacteirum Par-f-2
KEGG pathway zpa00270
Organism: Zoogloeaceae bacteirum Par-f-2 (Prokaryotes > Bacteria > Betaproteobacteria > unclassified Zoogloeaceae)
The steps and any description are KEGG's general ones. This genome's genes are matched to them by orthology.
Class: Metabolism > Amino acid metabolism

Methionine biosynthesis, aspartate => homoserine => methionine (module M00017, complete in this genome):
Step 1: L-Aspartate => 4-Phospho-L-aspartate. ATP + L-Aspartate <=> ADP + 4-Phospho-L-aspartate (R00480, EC 2.7.2.4). Catalysed by aspartate kinase: C3497_08605.
Step 2: 4-Phospho-L-aspartate => L-Aspartate 4-semialdehyde. L-Aspartate 4-semialdehyde + Orthophosphate + NADP+ <=> 4-Phospho-L-aspartate + NADPH + H+ (R02291, EC 1.2.1.11). Catalysed by aspartate-semialdehyde dehydrogenase: asd (C3497_04065).
Step 3: L-Aspartate 4-semialdehyde <=> L-Homoserine. L-Homoserine + NAD+ <=> L-Aspartate 4-semialdehyde + NADH + H+ (R01773, EC 1.1.1.3). Catalysed by homoserine dehydrogenase: C3497_04945. Alternatively: L-Homoserine + NADP+ <=> L-Aspartate 4-semialdehyde + NADPH + H+ (R01775, EC 1.1.1.3). Catalysed by homoserine dehydrogenase: C3497_04945.
Step 4: L-Homoserine <=> O-Succinyl-L-homoserine. Succinyl-CoA + L-Homoserine <=> CoA + O-Succinyl-L-homoserine (R01777, EC 2.3.1.46). Catalysed by homoserine O-acetyltransferase/O-succinyltransferase: C3497_14305.
Step 5: O-Succinyl-L-homoserine => L-Cystathionine. O-Succinyl-L-homoserine + L-Cysteine <=> L-Cystathionine + Succinate (R03260, EC 2.5.1.48). Catalysed by cystathionine gamma-synthase: C3497_05610.
Step 6: From the product of step 3: L-Homoserine => O-Phospho-L-homoserine. Reaction R01771. No gene is listed for this step.
Step 7: O-Phospho-L-homoserine => L-Cystathionine. Reaction R13363. No gene is listed for this step.
Step 8: L-Cystathionine => L-Homocysteine. L-Cystathionine + H2O <=> L-Homocysteine + Ammonia + Pyruvate (R01286, EC 4.4.1.13). Catalysed by cysteine-S-conjugate beta-lyase: C3497_02050.
Step 9: L-Homocysteine => L-Methionine. 5-Methyltetrahydrofolate + L-Homocysteine <=> Tetrahydrofolate + L-Methionine (R00946, EC 2.1.1.13). Catalysed by 5-methyltetrahydrofolate--homocysteine methyltransferase: C3497_14135.

Cysteine biosynthesis, serine => cysteine (module M00021, complete in this genome):
Step 1: L-Serine <=> O-Acetyl-L-serine. L-Serine + Acetyl-CoA <=> O-Acetyl-L-serine + CoA (R00586, EC 2.3.1.30). Catalysed by serine O-acetyltransferase: cysE (C3497_06145), cysE (C3497_06890).
Step 2: O-Acetyl-L-serine + Hydrogen sulfide => L-Cysteine. O-Acetyl-L-serine + Hydrogen sulfide <=> L-Cysteine + Acetate (R00897, EC 2.5.1.47). Catalysed by cysteine synthase: cysK (C3497_01195).

Methionine degradation (module M00035, partly present):
Step 1: L-Methionine => S-Adenosyl-L-methionine. Orthophosphate + Diphosphate + S-Adenosyl-L-methionine <=> ATP + L-Methionine + H2O (R00177, EC 2.5.1.6). Catalysed by S-adenosylmethionine synthetase: C3497_01305.
Step 2: S-Adenosyl-L-methionine => S-Adenosyl-L-homocysteine. Reaction R04858. No gene is listed for this step.
Step 3: S-Adenosyl-L-homocysteine => L-Homocysteine. S-Adenosyl-L-homocysteine + H2O <=> Adenosine + L-Homocysteine (R00192, EC 3.13.2.1). Catalysed by adenosylhomocysteinase: C3497_01295.
Step 4: L-Serine + L-Homocysteine => L-Cystathionine. Reaction R01290. No gene is listed for this step.

Further reactions:
- S-Adenosyl-L-methionine => S-Adenosylmethioninamine. S-Adenosyl-L-methionine + H+ <=> S-Adenosylmethioninamine + CO2 (R00178, EC 4.1.1.50). Catalysed by S-adenosylmethionine decarboxylase: speD (C3497_14385).
- S-Adenosylmethioninamine => 5'-Methylthioadenosine. S-Adenosylmethioninamine + Putrescine <=> 5'-Methylthioadenosine + Spermidine (R01920, EC 2.5.1.16). Catalysed by spermidine synthase: C3497_07135, C3497_14380.
- 5'-Methylthioadenosine => S-Methyl-5-thio-D-ribose 1-phosphate. 5'-Methylthioadenosine + Orthophosphate <=> Adenine + S-Methyl-5-thio-D-ribose 1-phosphate (R01402, EC 2.4.2.28). Catalysed by purine-nucleoside/S-methyl-5'-thioadenosine phosphorylase / adenosine deaminase: pgeF (C3497_03920).
- S-Methyl-5-thio-D-ribose 1-phosphate <=> S-Methyl-5-thio-D-ribulose 1-phosphate (R04420, EC 5.3.1.23). Catalysed by methylthioribose-1-phosphate isomerase: mtnA (C3497_12940).
- 4-Methylthio-2-oxobutanoic acid => L-Methionine. 4-Methylthio-2-oxobutanoic acid + L-Glutamate <=> L-Methionine + 2-Oxoglutarate (R07396, EC 2.6.1.57). Catalysed by aromatic-amino-acid transaminase: C3497_05400.
- Methanethiol => L-Methionine. O-Acetyl-L-homoserine + Methanethiol <=> L-Methionine + Acetate (R00651, EC 2.5.1.49). Catalysed by O-acetylhomoserine (thiol)-lyase: C3497_04530, C3497_07255, C3497_00240.
- 5'-Methylthioadenosine => 5'-S-Methyl-5'-thioinosine. 5'-Methylthioadenosine + H2O <=> 5'-S-Methyl-5'-thioinosine + Ammonia (R09660, EC 3.5.4.31). Catalysed by 5-methylthioadenosine/S-adenosylhomocysteine deaminase: C3497_09590.
- 5'-S-Methyl-5'-thioinosine => S-Methyl-5-thio-D-ribose 1-phosphate. 5'-S-Methyl-5'-thioinosine + Orthophosphate <=> Hypoxanthine + S-Methyl-5-thio-D-ribose 1-phosphate (R09668, EC 2.4.2.44). Catalysed by 5'-methylthioinosine phosphorylase: C3497_06780.
- S-Methyl-5-thio-D-ribulose 1-phosphate <=> S-Methyl-1-thio-D-xylulose 5-phosphate (R12718, EC 5.3.3.23). Catalysed by S-methyl-5-thioribulose 1-phosphate isomerase: C3497_02360.
- S-Methyl-1-thio-D-xylulose 5-phosphate => 1-Deoxy-D-xylulose 5-phosphate. S-Methyl-1-thio-D-xylulose 5-phosphate + Glutathione <=> 1-Deoxy-D-xylulose 5-phosphate + S-(Methylsulfanyl)glutathione (R12946, EC 2.8.4.6). Catalysed by S-methyl-1-thioxylulose 5-phosphate methylthiotransferase: C3497_02355.
- S-Inosyl-L-homocysteine => S-Adenosyl-L-homocysteine. S-Adenosyl-L-homocysteine + H2O <=> S-Inosyl-L-homocysteine + Ammonia (R00193, EC 3.5.4.28). Catalysed by 5-methylthioadenosine/S-adenosylhomocysteine deaminase: C3497_09590.
- L-Homoserine => O-Acetyl-L-homoserine. Acetyl-CoA + L-Homoserine <=> CoA + O-Acetyl-L-homoserine (R01776, EC 2.3.1.31). Catalysed by homoserine O-acetyltransferase/O-succinyltransferase: C3497_14305.
- O-Acetyl-L-homoserine => L-Homocysteine. O-Acetyl-L-homoserine + Hydrogen sulfide <=> L-Homocysteine + Acetate (R01287, EC 2.5.1.49). Catalysed by O-acetylhomoserine (thiol)-lyase: C3497_04530, C3497_07255, C3497_00240.
- O-Acetyl-L-homoserine => L-Homocysteine. O-Acetyl-L-homoserine + Thiosulfate + Thioredoxin + H+ <=> L-Homocysteine + Sulfite + Thioredoxin disulfide + Acetate (R02026). Catalysed by cystathionine gamma-synthase: C3497_05610; O-acetylhomoserine (thiol)-lyase: C3497_04530, C3497_07255, C3497_00240.
- O-Acetyl-L-homoserine => L-Cystathionine. O-Acetyl-L-homoserine + L-Cysteine <=> L-Cystathionine + Acetate (R03217, EC 2.5.1.48). Catalysed by cystathionine gamma-synthase: C3497_05610.
- O-Succinyl-L-homoserine => 2-Oxobutanoate. O-Succinyl-L-homoserine + H2O <=> 2-Oxobutanoate + Succinate + Ammonia (R00999, EC 2.5.1.48). Catalysed by cystathionine gamma-synthase: C3497_05610.
- 2-Oxobutanoate <=> (S)-2-Aminobutanoate. (S)-2-Aminobutanoate + 2-Oxoglutarate <=> 2-Oxobutanoate + L-Glutamate (R10991, EC 2.6.1.42). Catalysed by branched-chain amino acid aminotransferase: C3497_03190.
- (S)-2-Aminobutanoate => gamma-L-Glutamyl-L-2-aminobutyrate. ATP + L-Glutamate + (S)-2-Aminobutanoate <=> ADP + Orthophosphate + gamma-L-Glutamyl-L-2-aminobutyrate (R10993, EC 6.3.2.2). Catalysed by glutamate---cysteine ligase: gshA (C3497_14235).
- gamma-L-Glutamyl-L-2-aminobutyrate => Ophthalmate. ATP + gamma-L-Glutamyl-L-2-aminobutyrate + Glycine <=> ADP + Orthophosphate + Ophthalmate (R10994, EC 6.3.2.3). Catalysed by glutathione synthase: C3497_14230.
- O-Succinyl-L-homoserine => L-Homocysteine. O-Succinyl-L-homoserine + Hydrogen sulfide <=> L-Homocysteine + Succinate (R01288, EC 2.5.1.48, 2.5.1.-). Catalysed by cystathionine gamma-synthase: C3497_05610; O-succinylhomoserine sulfhydrylase: C3497_04125.
- L-Cysteine <=> Pyruvate. L-Cysteine + H2O <=> Hydrogen sulfide + Pyruvate + Ammonia (R00782, EC 4.4.1.13). Catalysed by cysteine-S-conjugate beta-lyase: C3497_02050.
- Mercaptopyruvate => Pyruvate. Mercaptopyruvate + Thioredoxin <=> Hydrogen sulfide + Pyruvate + Thioredoxin disulfide (R03105, EC 2.8.1.2). Catalysed by thiosulfate/3-mercaptopyruvate sulfurtransferase: C3497_03895.
- L-Cystine => Thiocysteine. L-Cystine + H2O <=> Pyruvate + Ammonia + Thiocysteine (R02408, EC 4.4.1.13). Catalysed by cysteine-S-conjugate beta-lyase: C3497_02050.
- O-Phospho-L-serine <=> 3-Phosphonooxypyruvate. O-Phospho-L-serine + 2-Oxoglutarate <=> 3-Phosphonooxypyruvate + L-Glutamate (R04173, EC 2.6.1.52). Catalysed by phosphoserine aminotransferase: C3497_09580.
- O-Phospho-L-serine => L-Cysteine. O-Phospho-L-serine + Hydrogen sulfide <=> L-Cysteine + Orthophosphate (R07274, EC 2.5.1.47). Catalysed by cysteine synthase: cysK.
- O-Acetyl-L-serine => S-Sulfo-L-cysteine. O-Acetyl-L-serine + Thiosulfate <=> S-Sulfo-L-cysteine + Acetate (R03132, EC 2.5.1.144). Catalysed by S-sulfo-L-cysteine synthase (O-acetyl-L-serine-dependent): C3497_09535.
- (2R)-3-Sulfolactate <=> 3-Sulfopyruvate. (2R)-3-Sulfolactate + NAD+ <=> 3-Sulfopyruvate + NADH + H+ (R07136, EC 1.1.1.37). Catalysed by malate dehydrogenase: C3497_07100.

Modules complete in this genome:
- Cysteine biosynthesis, serine => cysteine (M00021)
- Methionine biosynthesis, aspartate => homoserine => methionine (M00017)
